Pathway: RNA degradation - Campylobacter vulpis
KEGG pathway cvu03018
Organism: Campylobacter vulpis (Prokaryotes > Bacteria > Campylobacterota > Campylobacter)
Projected from a reference pathway through KEGG orthologs, so not all of it need apply to this organism.
Only part of this genome's gene assignments is listed here.
Class: Genetic Information Processing > Folding, sorting and degradation

Genes
* ppk (CVULP_0473): polyphosphate kinase [K00937; EC 2.7.4.1]
* pnp (CVULP_0619): polyribonucleotide nucleotidyltransferase [K00962; EC 2.7.7.8]
* eno (CVULP_1588): enolase 1/2/3 [K01689; EC 4.2.1.11]
* rho (CVULP_0566): transcription termination factor Rho [K03628]
* dnaK (CVULP_1166): DnaK system heat shock chaperone [K04043]
* groEL (CVULP_0669): 60 kD chaperonin (cpn60) [K04077; EC 5.6.1.7]
* rppH (CVULP_1091): putative (di)nucleoside polyphosphate hydrolase [K08311; EC 3.6.1.-]
* rnr (CVULP_0887): ribonuclease R [K12573; EC 3.1.13.1]
* ppk2 (CVULP_1376): polyphosphate kinase [K22468; EC 2.7.4.34]
